Riboflavin metabolism in Citreimonas salinaria DSM 26880
Subsystem of EMBL GEMs Citreimonas salinaria DSM 26880, a genome-scale metabolic model of Citreimonas salinaria DSM 26880. It holds 3 reactions and 4 genes.
The model file names no subsystems; reactions are grouped by the subsystem or pathway that their identifiers have in BiGG, VMH, KEGG or MetaCyc, so a group may be only a fragment of its pathway.

reaction | equation | compartment | EC | gene rule | PMID
ACP1_FMN: ACP1 FMN | FMN + H2O -> Phosphate + Riboflavin | cytosol | 3.1.3.2 | WP_089879339.1 | -
GTPCII: GTP cyclohydrolase II | GTP + 3 H2O -> Formate + 2 H+ + Diphosphate + 2 5 Diamino 6 hydroxy 4 5 phosphoribosylamino pyrimidine | cytosol | - | WP_089878762.1 or WP_089882966.1 | -
DHPPDA: Diaminohydroxyphosphoribosylaminopyrimidine deaminase | H+ + H2O + 2 5 Diamino 6 hydroxy 4 5 phosphoribosylamino pyrimidine -> 5-Amino-6-(5'-phosphoribosylamino)uracil + Ammonium | cytosol | - | WP_089883265.1 | -